Pathway: Sphingolipid metabolism - Jatropha curcas (Barbados nut)
KEGG pathway jcu00600
Organism: Jatropha curcas (Barbados nut) (Eukaryotes > Plants > Eudicots > Spurge family)
Genes are placed on KEGG's reference pathway by orthology. The organism may not use every step.
Class: Metabolism > Lipid metabolism

Sphingosine biosynthesis (module M00099, complete in this genome):
Step 1: Palmitoyl-CoA => 3-Dehydrosphinganine. Palmitoyl-CoA + L-Serine <=> 3-Dehydrosphinganine + CoA + CO2 (R01281, EC 2.3.1.50). Catalysed by serine palmitoyltransferase: LCB1 (105639966).
Step 2: 3-Dehydrosphinganine => Sphinganine. Sphinganine + NADP+ <=> 3-Dehydrosphinganine + NADPH + H+ (R02978, EC 1.1.1.102). Catalysed by 3-dehydrosphinganine reductase: 105631934.
Step 3: Sphinganine => Dihydroceramide. Reaction R06517. No gene is listed for this step.
Step 4: Dihydroceramide => N-Acylsphingosine. Dihydroceramide + 2 Ferrocytochrome b5 + Oxygen + 2 H+ <=> N-Acylsphingosine + 2 Ferricytochrome b5 + 2 H2O (R06519, EC 1.14.19.17). Catalysed by sphingolipid 4-desaturase/C4-monooxygenase: DES-1-LIKE (105649524).
Step 5: N-Acylsphingosine => Sphingosine. N-Acylsphingosine + H2O <=> Fatty acid + Sphingosine (R01494, EC 3.5.1.23). Catalysed by neutral ceramidase: 105635407, 105631056.

Sphingosine degradation (module M00100, complete in this genome):
Step 1: Sphingosine => Sphingosine 1-phosphate. Sphingosine + ATP <=> Sphingosine 1-phosphate + ADP (R01926, EC 2.7.1.91). Catalysed by sphingosine kinase: SPHK1 (105649467).
Step 2: Sphingosine 1-phosphate => Ethanolamine phosphate. Sphingosine 1-phosphate <=> Ethanolamine phosphate + Hexadecenal (R06516, EC 4.1.2.27). Catalysed by sphinganine-1-phosphate aldolase: DPL1 (105644840).

Further reactions:
  Dihydroceramide => Sphinganine. Dihydroceramide + H2O <=> Fatty acid + Sphinganine (R06518, EC 3.5.1.23). Catalysed by dihydroceramidase: 105633158, ATCES1 (105649264); neutral ceramidase: 105635407, 105631056.
  Sphinganine => Sphinganine 1-phosphate. ATP + Sphinganine <=> ADP + Sphinganine 1-phosphate (R02976, EC 2.7.1.91). Catalysed by sphingosine kinase: SPHK1.
  Sphinganine 1-phosphate => Ethanolamine phosphate. Sphinganine 1-phosphate <=> Ethanolamine phosphate + Hexadecanal (R02464, EC 4.1.2.27). Catalysed by sphinganine-1-phosphate aldolase: DPL1.
  Sphinganine => Phytosphingosine. Sphinganine + 2 Ferrocytochrome b5 + Oxygen + 2 H+ <=> Phytosphingosine + 2 Ferricytochrome b5 + H2O (R06525, EC 1.14.18.5). Catalysed by sphinganine C4-monooxygenase: 105635528, 105630430.
  Phytoceramide => Phytosphingosine. Phytoceramide + H2O <=> Fatty acid + Phytosphingosine (R06528, EC 3.5.1.23). Catalysed by neutral ceramidase: 105635407, 105631056.
  Dihydroceramide => Phytoceramide. Dihydroceramide + 2 Ferrocytochrome b5 + Oxygen + 2 H+ <=> Phytoceramide + 2 Ferricytochrome b5 + H2O (R06526, EC 1.14.18.5). Catalysed by sphinganine C4-monooxygenase: 105635528, 105630430.
  N-Acylsphingosine => Ceramide 1-phosphate. ATP + N-Acylsphingosine <=> ADP + Ceramide 1-phosphate (R01495, EC 2.7.1.138). Catalysed by ceramide kinase: ACD5 (105648640).
  Digalactosylceramide => Galactosylceramide. Digalactosylceramide + H2O <=> Galactosylceramide + D-Galactose (R04019, EC 3.2.1.22). Catalysed by alpha-galactosidase: 105631145, 105631150, 105631197, 105649500, 105649192.
  Glucosylceramide => N-Acylsphingosine. Glucosylceramide + H2O <=> D-Glucose + N-Acylsphingosine (R01498, EC 3.2.1.45). Catalysed by non-lysosomal glucosylceramidase: 105629693, 105633196, 105638041.
  Lactosylceramide => Glucosylceramide. Lactosylceramide + H2O <=> Glucosylceramide + D-Galactose (R03355, EC 3.2.1.23). Catalysed by beta-galactosidase: 105631224; beta-galactosidase: BGAL17 (105631450).
  Gangliotriaosylceramide-II3 sulfate => Lactosylceramide sulfate. Gangliotriaosylceramide-II3 sulfate + H2O <=> Lactosylceramide sulfate + N-Acetyl-D-galactosamine (R12963, EC 3.2.1.52). Catalysed by hexosaminidase: HEXO1 (105634666), HEXO2 (105650313), HEXO3 (105639447).
  Globoside => alpha-D-Galactosyl-(1->4)-beta-D-galactosyl-(1->4)-beta-D-glucosyl-(1<->1)-ceramide. alpha-D-Galactosyl-(1->4)-beta-D-galactosyl-(1->4)-beta-D-glucosyl-(1<->1)-ceramide + N-Acetyl-D-galactosamine <=> Globoside + H2O (R04184, EC 3.2.1.52). Catalysed by hexosaminidase: HEXO1, HEXO2, HEXO3.
  alpha-D-Galactosyl-(1->4)-beta-D-galactosyl-(1->4)-beta-D-glucosyl-(1<->1)-ceramide => Lactosylceramide. alpha-D-Galactosyl-(1->4)-beta-D-galactosyl-(1->4)-beta-D-glucosyl-(1<->1)-ceramide + H2O <=> D-Galactose + Lactosylceramide (R03618, EC 3.2.1.22). Catalysed by alpha-galactosidase: 105631145, 105631150, 105631197, 105649500, 105649192.
  D-Galactosyl-N-acetyl-D-galactosaminyl-(N-acetylneuraminyl)-D-galactosyl-D-glucosylceramide => N-Acetyl-D-galactosaminyl-(N-acetylneuraminyl)-D-galactosyl-D-glucosylceramide. D-Galactosyl-N-acetyl-D-galactosaminyl-(N-acetylneuraminyl)-D-galactosyl-D-glucosylceramide + H2O <=> N-Acetyl-D-galactosaminyl-(N-acetylneuraminyl)-D-galactosyl-D-glucosylceramide + D-Galactose (R04633, EC 3.2.1.23). Catalysed by beta-galactosidase: BGAL17.
  N-Acetyl-D-galactosaminyl-(N-acetylneuraminyl)-D-galactosyl-D-glucosylceramide => GM3. N-Acetyl-D-galactosaminyl-(N-acetylneuraminyl)-D-galactosyl-D-glucosylceramide + H2O <=> GM3 + N-Acetyl-D-galactosamine (R04586, EC 3.2.1.52). Catalysed by hexosaminidase: HEXO1, HEXO2, HEXO3.
  GA1 => GA2. GA1 + H2O <=> GA2 + D-Galactose (R05112, EC 3.2.1.23). Catalysed by beta-galactosidase: BGAL17.
  GA2 => Lactosylceramide. GA2 + H2O <=> Lactosylceramide + N-Acetyl-D-galactosamine (R03492, EC 3.2.1.52). Catalysed by hexosaminidase: HEXO1, HEXO2, HEXO3.
  D-Glucosylsphingosine => Sphingosine. D-Glucosylsphingosine + H2O <=> D-Glucose + Sphingosine (R13178, EC 3.2.1.45). Catalysed by non-lysosomal glucosylceramidase: 105629693, 105633196, 105638041.

Other genes on the map:
  105648051: prosaposin isoform X1 [K12382]

Modules complete in this genome:
  Sphingosine biosynthesis (M00099)
  Sphingosine degradation (M00100)
  Ceramide biosynthesis (M00094)
